Pathway: Alanine, aspartate and glutamate metabolism - Streptomyces spongiicola
KEGG pathway sspo00250
Organism: Streptomyces spongiicola (Prokaryotes > Bacteria > Actinomycetota > Streptomyces)
Derived from the reference map by orthology, which does not show that the pathway is active here.
Class: Metabolism > Amino acid metabolism

GABA (gamma-Aminobutyrate) shunt (module M00027, complete in this genome)
(1) L-Glutamate => 4-Aminobutanoate. L-Glutamate <=> 4-Aminobutanoate + CO2 (R00261, EC 4.1.1.15). Catalysed by glutamate decarboxylase: DDQ41_17810.
(2) 4-Aminobutanoate <=> Succinate semialdehyde. 4-Aminobutanoate + 2-Oxoglutarate <=> Succinate semialdehyde + L-Glutamate (R01648, EC 2.6.1.19). Catalysed by 4-aminobutyrate aminotransferase: DDQ41_27475; 4-aminobutyrate aminotransferase / (S)-3-amino-2-methylpropionate transaminase / 5-aminovalerate transaminase: gabT (DDQ41_23890).
(3) Succinate semialdehyde => Succinate. Succinate semialdehyde + NAD+ + H2O <=> Succinate + NADH + H+ (R00713, EC 1.2.1.16). Catalysed by succinate-semialdehyde dehydrogenase / glutarate-semialdehyde dehydrogenase: DDQ41_05935, gabD2 (DDQ41_19320), DDQ41_30040. Alternatively: Succinate semialdehyde + NADP+ + H2O <=> Succinate + NADPH + H+ (R00714, EC 1.2.1.16, 1.2.1.79). Catalysed by succinate-semialdehyde dehydrogenase / glutarate-semialdehyde dehydrogenase: DDQ41_05935, gabD2, DDQ41_30040.

Further reactions
  L-Glutamate <=> Ammonia + 2-Oxoglutarate. L-Glutamate + NAD+ + H2O <=> 2-Oxoglutarate + Ammonia + NADH + H+ (R00243, EC 1.4.1.2, 1.4.1.3). Catalysed by glutamate dehydrogenase (NAD(P)+): DDQ41_08055; glutamate dehydrogenase: DDQ41_08510.
  L-Glutamate <=> Ammonia + 2-Oxoglutarate. L-Glutamate + NADP+ + H2O <=> 2-Oxoglutarate + Ammonia + NADPH + H+ (R00248, EC 1.4.1.13, 1.4.1.3, 1.4.1.4). Catalysed by glutamate dehydrogenase (NAD(P)+): DDQ41_08055; glutamate dehydrogenase (NADP+): DDQ41_04650; glutamate synthase (NADPH) large chain: DDQ41_02755; glutamate synthase (NADPH) small chain: gltD (DDQ41_02750), gltD (DDQ41_30330).
  L-Glutamine + 2-Oxoglutarate => L-Glutamate. 2 L-Glutamate + NADP+ <=> L-Glutamine + 2-Oxoglutarate + NADPH + H+ (R00114, EC 1.4.1.13). Catalysed by glutamate synthase (NADPH) large chain: DDQ41_02755; glutamate synthase (NADPH) small chain: gltD.
  L-Glutamate => L-Glutamine. ATP + L-Glutamate + Ammonia <=> ADP + Orthophosphate + L-Glutamine (R00253, EC 6.3.1.2). Catalysed by glutamine synthetase: DDQ41_01570, glnA (DDQ41_03730), DDQ41_03795, DDQ41_03915.
  L-Glutamine => Ammonia + L-Glutamate. L-Glutamine + H2O <=> L-Glutamate + Ammonia (R00256, EC 3.5.1.2, 6.3.5.5). Catalysed by glutaminase: DDQ41_18485; carbamoyl-phosphate synthase large subunit: carB (DDQ41_11470); carbamoyl-phosphate synthase small subunit: DDQ41_11475; phosphoribosylformylglycinamidine synthase subunit PurQ / glutaminase: DDQ41_14755.
  L-Glutamine => Carbamoyl phosphate. 2 ATP + L-Glutamine + HCO3- + H2O <=> 2 ADP + Orthophosphate + L-Glutamate + Carbamoyl phosphate (R00575, EC 6.3.5.5). Catalysed by carbamoyl-phosphate synthase large subunit: carB; carbamoyl-phosphate synthase small subunit: DDQ41_11475.
  L-Glutamine => D-Glucosamine 6-phosphate. L-Glutamine + D-Fructose 6-phosphate <=> L-Glutamate + D-Glucosamine 6-phosphate (R00768, EC 2.6.1.16). Catalysed by glutamine---fructose-6-phosphate transaminase (isomerizing): glmS (DDQ41_07490), glmS (DDQ41_19160).
  L-Glutamine => 5-Phosphoribosylamine. 5-Phosphoribosylamine + Diphosphate + L-Glutamate <=> L-Glutamine + 5-Phospho-alpha-D-ribose 1-diphosphate + H2O (R01072, EC 2.4.2.14). Catalysed by amidophosphoribosyltransferase: DDQ41_14730.
  (S)-1-Pyrroline-5-carboxylate <=> L-Glutamate. (S)-1-Pyrroline-5-carboxylate + NAD+ + 2 H2O <=> L-Glutamate + NADH + H+ (R00707, EC 1.2.1.88). Catalysed by 1-pyrroline-5-carboxylate dehydrogenase: pruA (DDQ41_20555).
  (S)-1-Pyrroline-5-carboxylate <=> L-Glutamate. (S)-1-Pyrroline-5-carboxylate + NADP+ + 2 H2O <=> L-Glutamate + NADPH + H+ (R00708, EC 1.2.1.88). Catalysed by 1-pyrroline-5-carboxylate dehydrogenase: pruA.
  L-Alanine <=> Pyruvate. L-Alanine + 2-Oxoglutarate <=> Pyruvate + L-Glutamate (R00258, EC 2.6.1.2). Catalysed by alanine-synthesizing transaminase: DDQ41_02470, DDQ41_22050.
  Pyruvate => L-Alanine. L-Alanine + NAD+ + H2O <=> Pyruvate + Ammonia + NADH + H+ (R00396, EC 1.4.1.1). Catalysed by alanine dehydrogenase: ald (DDQ41_05255).
  L-Aspartate <=> Oxaloacetate. L-Aspartate + 2-Oxoglutarate <=> Oxaloacetate + L-Glutamate (R00355, EC 2.6.1.1). Catalysed by aspartate aminotransferase: DDQ41_08045, DDQ41_18765.
  L-Aspartate => Oxaloacetate. L-Aspartate + H2O + Oxygen <=> Oxaloacetate + Ammonia + Hydrogen peroxide (R00357, EC 1.4.3.16). Catalysed by L-aspartate oxidase: DDQ41_17960.
  L-Asparagine => L-Aspartate. L-Asparagine + H2O <=> L-Aspartate + Ammonia (R00485, EC 3.5.1.1). Catalysed by L-asparaginase: DDQ41_14940, DDQ41_26735.
  L-Aspartate => Fumarate. L-Aspartate <=> Fumarate + Ammonia (R00490, EC 4.3.1.1). Catalysed by aspartate ammonia-lyase: aspA (DDQ41_26740).
  L-Aspartate <=> D-Aspartate (R00491, EC 5.1.1.13). Catalysed by aspartate racemase: DDQ41_20935.
  L-Aspartate <=> L-Asparagine. ATP + L-Aspartate + L-Glutamine + H2O <=> AMP + Diphosphate + L-Asparagine + L-Glutamate (R00578, EC 6.3.5.4). Catalysed by asparagine synthase (glutamine-hydrolysing): asnB (DDQ41_07435), asnB (DDQ41_20950), asnB (DDQ41_27030).
  L-Aspartate => N6-(1,2-Dicarboxyethyl)-AMP. GTP + IMP + L-Aspartate <=> GDP + Orthophosphate + N6-(1,2-Dicarboxyethyl)-AMP (R01135, EC 6.3.4.4). Catalysed by adenylosuccinate synthase: DDQ41_17140.
  N6-(1,2-Dicarboxyethyl)-AMP => Fumarate. N6-(1,2-Dicarboxyethyl)-AMP <=> Fumarate + AMP (R01083, EC 4.3.2.2). Catalysed by adenylosuccinate lyase: DDQ41_10595.
  L-Aspartate => N-Carbamoyl-L-aspartate. Carbamoyl phosphate + L-Aspartate <=> Orthophosphate + N-Carbamoyl-L-aspartate (R01397, EC 2.1.3.2). Catalysed by aspartate carbamoyltransferase catalytic subunit: DDQ41_11490.
  L-Aspartate => N-(L-Arginino)succinate. ATP + L-Citrulline + L-Aspartate <=> AMP + Diphosphate + N-(L-Arginino)succinate (R01954, EC 6.3.4.5). Catalysed by argininosuccinate synthase: DDQ41_01380.
  N-(L-Arginino)succinate => Fumarate. N-(L-Arginino)succinate <=> Fumarate + L-Arginine (R01086, EC 4.3.2.1). Catalysed by argininosuccinate lyase: argH (DDQ41_01375).

Modules complete in this genome
  GABA (gamma-Aminobutyrate) shunt (M00027)
